Pathway: Valine, leucine and isoleucine biosynthesis - Arcobacter acticola
KEGG pathway paco00290
Organism: Arcobacter acticola (Prokaryotes > Bacteria > Campylobacterota > Arcobacter)
Derived from the reference map by orthology, which does not show that the pathway is active here.
Class: Metabolism > Amino acid metabolism

[Valine/isoleucine biosynthesis, pyruvate => valine / 2-oxobutanoate => isoleucine (module M00019, complete in this genome)]
1. Pyruvate => (S)-2-Acetolactate. (S)-2-Acetolactate + CO2 <=> 2 Pyruvate (R00226, EC 2.2.1.6). Catalysed by acetolactate synthase I/II/III large subunit: ilvI (AACT_1580), als (AACT_2953); acetolactate synthase I/III small subunit: ilvH (AACT_1579).
2. (S)-2-Acetolactate <=> 3-Hydroxy-3-methyl-2-oxobutanoic acid (R05071, EC 1.1.1.86). Catalysed by ketol-acid reductoisomerase: ilvC (AACT_0415).
3. 3-Hydroxy-3-methyl-2-oxobutanoic acid <=> (R)-2,3-Dihydroxy-3-methylbutanoate. (R)-2,3-Dihydroxy-3-methylbutanoate + NADP+ <=> 3-Hydroxy-3-methyl-2-oxobutanoic acid + NADPH + H+ (R04440, EC 1.1.1.86). Catalysed by ketol-acid reductoisomerase: ilvC.
  Alternative to steps 2-3: (S)-2-Acetolactate => (R)-2,3-Dihydroxy-3-methylbutanoate. (R)-2,3-Dihydroxy-3-methylbutanoate + NADP+ <=> (S)-2-Acetolactate + NADPH + H+ (R04439, EC 1.1.1.86). Catalysed by ketol-acid reductoisomerase: ilvC.
4. (R)-2,3-Dihydroxy-3-methylbutanoate => 3-Methyl-2-oxobutanoic acid. (R)-2,3-Dihydroxy-3-methylbutanoate <=> 3-Methyl-2-oxobutanoic acid + H2O (R04441, EC 4.2.1.9). Catalysed by dihydroxy-acid dehydratase: ilvD (AACT_2780).
5. 3-Methyl-2-oxobutanoic acid => L-Valine. L-Valine + 2-Oxoglutarate <=> 3-Methyl-2-oxobutanoic acid + L-Glutamate (R01214, EC 2.6.1.42). Catalysed by branched-chain amino acid aminotransferase: ilvE (AACT_0186).
6. New starting compound: 2-Oxobutanoate => (S)-2-Aceto-2-hydroxybutanoate. Pyruvate + 2-Oxobutanoate <=> (S)-2-Aceto-2-hydroxybutanoate + CO2 (R08648, EC 2.2.1.6). Catalysed by acetolactate synthase I/II/III large subunit: ilvI, als; acetolactate synthase I/III small subunit: ilvH.
7. (S)-2-Aceto-2-hydroxybutanoate <=> (R)-3-Hydroxy-3-methyl-2-oxopentanoate (R05069, EC 1.1.1.86). Catalysed by ketol-acid reductoisomerase: ilvC.
8. (R)-3-Hydroxy-3-methyl-2-oxopentanoate <=> (R)-2,3-Dihydroxy-3-methylpentanoate. (R)-2,3-Dihydroxy-3-methylpentanoate + NADP+ <=> (R)-3-Hydroxy-3-methyl-2-oxopentanoate + NADPH + H+ (R05068, EC 1.1.1.86). Catalysed by ketol-acid reductoisomerase: ilvC.
9. (R)-2,3-Dihydroxy-3-methylpentanoate => (S)-3-Methyl-2-oxopentanoic acid. (R)-2,3-Dihydroxy-3-methylpentanoate <=> (S)-3-Methyl-2-oxopentanoic acid + H2O (R05070, EC 4.2.1.9). Catalysed by dihydroxy-acid dehydratase: ilvD.
10. (S)-3-Methyl-2-oxopentanoic acid => L-Isoleucine. L-Isoleucine + 2-Oxoglutarate <=> (S)-3-Methyl-2-oxopentanoic acid + L-Glutamate (R02199, EC 2.6.1.42). Catalysed by branched-chain amino acid aminotransferase: ilvE.

[Leucine biosynthesis, 2-oxoisovalerate => 2-oxoisocaproate (module M00432, complete in this genome)]
1. 3-Methyl-2-oxobutanoic acid + Acetyl-CoA => alpha-Isopropylmalate. alpha-Isopropylmalate + CoA <=> Acetyl-CoA + 3-Methyl-2-oxobutanoic acid + H2O (R01213, EC 2.3.3.13). Catalysed by 2-isopropylmalate synthase: leuA (AACT_0721).
2. alpha-Isopropylmalate <=> (2R,3S)-3-Isopropylmalate. alpha-Isopropylmalate <=> 2-Isopropylmaleate + H2O (R03968, EC 4.2.1.33). Catalysed by 3-isopropylmalate/(R)-2-methylmalate dehydratase large subunit: leuC (AACT_0256); 3-isopropylmalate/(R)-2-methylmalate dehydratase small subunit: leuD (AACT_1805). Then: (2R,3S)-3-Isopropylmalate <=> 2-Isopropylmaleate + H2O (R04001, EC 4.2.1.33). Catalysed by 3-isopropylmalate/(R)-2-methylmalate dehydratase large subunit: leuC; 3-isopropylmalate/(R)-2-methylmalate dehydratase small subunit: leuD.
3. (2R,3S)-3-Isopropylmalate => 4-Methyl-2-oxopentanoate. (2R,3S)-3-Isopropylmalate + NAD+ <=> (2S)-2-Isopropyl-3-oxosuccinate + NADH + H+ (R04426, EC 1.1.1.85). Catalysed by 3-isopropylmalate dehydrogenase: leuB (AACT_1804). Then: 4-Methyl-2-oxopentanoate + CO2 <=> (2S)-2-Isopropyl-3-oxosuccinate (R01652). Non-enzymatic.

[Isoleucine biosynthesis, pyruvate => 2-oxobutanoate (module M00535, partly present)]
1. Pyruvate => (R)-2-Methylmalate. Reaction R07399. No gene is listed for this step.
2. (R)-2-Methylmalate => 2-Methylmaleate. (R)-2-Methylmalate <=> 2-Methylmaleate + H2O (R03896, EC 4.2.1.35). Catalysed by 3-isopropylmalate/(R)-2-methylmalate dehydratase large subunit: leuC; 3-isopropylmalate/(R)-2-methylmalate dehydratase small subunit: leuD.
3. 2-Methylmaleate => D-erythro-3-Methylmalate. 2-Methylmaleate + H2O <=> D-erythro-3-Methylmalate (R03898, EC 4.2.1.35). Catalysed by 3-isopropylmalate/(R)-2-methylmalate dehydratase large subunit: leuC; 3-isopropylmalate/(R)-2-methylmalate dehydratase small subunit: leuD.
4. D-erythro-3-Methylmalate => 2-Oxobutanoate. 2-Oxobutanoate + CO2 + NADH + H+ <=> D-erythro-3-Methylmalate + NAD+ (R00994, EC 1.1.1.85). Catalysed by 3-isopropylmalate dehydrogenase: leuB.

[Further reactions]
  L-Threonine => 2-Oxobutanoate. L-Threonine <=> 2-Oxobutanoate + Ammonia (R00996, EC 4.3.1.19). Catalysed by threonine dehydratase: ilvA (AACT_2646).
  L-Leucine <=> 4-Methyl-2-oxopentanoate. L-Leucine + 2-Oxoglutarate <=> 4-Methyl-2-oxopentanoate + L-Glutamate (R01090, EC 2.6.1.42). Catalysed by branched-chain amino acid aminotransferase: ilvE.

[Modules complete in this genome]
  Valine/isoleucine biosynthesis, pyruvate => valine / 2-oxobutanoate => isoleucine (M00019)
  Isoleucine biosynthesis, threonine => 2-oxobutanoate => isoleucine (M00570)
  Leucine biosynthesis, 2-oxoisovalerate => 2-oxoisocaproate (M00432)
